# C.cajan_10909 targets

Organism: Cajanus cajan
Source: PlantRegMap
Method: promoter motif matches that lie in conserved elements or pass the FunTFBS conservation filter

Targets with a functional binding site (FunTFBS) (74):
C.cajan_00871, C.cajan_01454, C.cajan_01702, C.cajan_01791, C.cajan_02246, C.cajan_02672, C.cajan_04274, C.cajan_04735, C.cajan_06276, C.cajan_06803, C.cajan_07552, C.cajan_08820, C.cajan_09702, C.cajan_11290, C.cajan_12254, C.cajan_12525, C.cajan_12760, C.cajan_13368, C.cajan_13751, C.cajan_13937, C.cajan_14125, C.cajan_14127, C.cajan_14156, C.cajan_15038, C.cajan_15742,
C.cajan_15891, C.cajan_16327, C.cajan_16431, C.cajan_16506, C.cajan_16911, C.cajan_17148, C.cajan_18622, C.cajan_18836, C.cajan_18914, C.cajan_19865, C.cajan_21247, C.cajan_21519, C.cajan_22331, C.cajan_22688, C.cajan_22789, C.cajan_23479, C.cajan_24955, C.cajan_25843, C.cajan_26244, C.cajan_26830, C.cajan_27605, C.cajan_28428, C.cajan_28566, C.cajan_29150, C.cajan_29195,
C.cajan_29510, C.cajan_30746, C.cajan_31076, C.cajan_31173, C.cajan_31946, C.cajan_32112, C.cajan_33991, C.cajan_34122, C.cajan_34928, C.cajan_35305, C.cajan_38878, C.cajan_39728, C.cajan_39866, C.cajan_39937, C.cajan_40994, C.cajan_41188, C.cajan_41239, C.cajan_41365, C.cajan_42315, C.cajan_42543, C.cajan_43182, C.cajan_43211, C.cajan_45487, C.cajan_46460

Targets with a motif in a conserved element (527):
C.cajan_01774, C.cajan_23441, C.cajan_12026, C.cajan_24454, C.cajan_23919, C.cajan_01958, C.cajan_08479, C.cajan_38698, C.cajan_32942, C.cajan_21453, C.cajan_03939, C.cajan_27875, C.cajan_40694, C.cajan_05617, C.cajan_07618, C.cajan_11061, C.cajan_00427, C.cajan_00075, C.cajan_11858, C.cajan_22112, C.cajan_04472, C.cajan_15563, C.cajan_19883, C.cajan_05541, C.cajan_40843,
C.cajan_39403, C.cajan_06666, C.cajan_22780, C.cajan_32130, C.cajan_17189, C.cajan_13158, C.cajan_46413, C.cajan_38726, C.cajan_46251, C.cajan_18017, C.cajan_37007, C.cajan_05555, C.cajan_31673, C.cajan_41803, C.cajan_25085, C.cajan_06568, C.cajan_01597, C.cajan_39374, C.cajan_03586, C.cajan_31900, C.cajan_41392, C.cajan_24689, C.cajan_13828, C.cajan_22942, C.cajan_45968,
C.cajan_05107, C.cajan_03179, C.cajan_08057, C.cajan_21824, C.cajan_39503, C.cajan_32511, C.cajan_14813, C.cajan_29270, C.cajan_00261, C.cajan_26842, C.cajan_24293, C.cajan_12503, C.cajan_23126, C.cajan_11984, C.cajan_09988, C.cajan_40785, C.cajan_26779, C.cajan_07387, C.cajan_00305, C.cajan_07608, C.cajan_39475, C.cajan_15861, C.cajan_34564, C.cajan_28086, C.cajan_30261,
C.cajan_42793, C.cajan_24012, C.cajan_27035, C.cajan_34060, C.cajan_16635, C.cajan_23256, C.cajan_09489, C.cajan_30743, C.cajan_20939, C.cajan_08068, C.cajan_27198, C.cajan_19164, C.cajan_38403, C.cajan_21311, C.cajan_15702, C.cajan_34080, C.cajan_17846, C.cajan_43670, C.cajan_37287, C.cajan_09529, C.cajan_33215, C.cajan_08139, C.cajan_26145, C.cajan_22478, C.cajan_05624,
C.cajan_09037, C.cajan_06853, C.cajan_10785, C.cajan_25871, C.cajan_34053, C.cajan_43655, C.cajan_37913, C.cajan_23322, C.cajan_06705, C.cajan_12754, C.cajan_11998, C.cajan_15706, C.cajan_07492, C.cajan_09264, C.cajan_30778, C.cajan_24653, C.cajan_04589, C.cajan_27172, C.cajan_07409, C.cajan_17239, C.cajan_07895, C.cajan_25527, C.cajan_40030, C.cajan_22028, C.cajan_34102,
C.cajan_07389, C.cajan_20168, C.cajan_25143, C.cajan_40311, C.cajan_08936, C.cajan_12790, C.cajan_04501, C.cajan_20380, C.cajan_03131, C.cajan_27423, C.cajan_10800, C.cajan_09129, C.cajan_38029, C.cajan_02456, C.cajan_21665, C.cajan_19720, C.cajan_18308, C.cajan_18574, C.cajan_24839, C.cajan_32092, C.cajan_30785, C.cajan_33160, C.cajan_13651, C.cajan_05519, C.cajan_24880,
C.cajan_23442, C.cajan_02851, C.cajan_44436, C.cajan_00046, C.cajan_12145, C.cajan_12082, C.cajan_05060, C.cajan_05385, C.cajan_00960, C.cajan_18804, C.cajan_43610, C.cajan_11910, C.cajan_06998, C.cajan_01434, C.cajan_37663, C.cajan_12324, C.cajan_13629, C.cajan_21472, C.cajan_27931, C.cajan_19921, C.cajan_42562, C.cajan_30577, C.cajan_10251, C.cajan_25089, C.cajan_08076,
C.cajan_09800, C.cajan_02094, C.cajan_19302, C.cajan_12626, C.cajan_20607, C.cajan_20954, C.cajan_12745, C.cajan_26016, C.cajan_07425, C.cajan_38998, C.cajan_15520, C.cajan_19497, C.cajan_35128, C.cajan_33165, C.cajan_13426, C.cajan_31533, C.cajan_00174, C.cajan_26487, C.cajan_19490, C.cajan_38213, C.cajan_29414, C.cajan_02595, C.cajan_03778, C.cajan_05722, C.cajan_13220,
C.cajan_03705, C.cajan_31228, C.cajan_16279, C.cajan_22429, C.cajan_39023, C.cajan_10449, C.cajan_10142, C.cajan_00050, C.cajan_21045, C.cajan_12585, C.cajan_23139, C.cajan_21368, C.cajan_16059, C.cajan_30723, C.cajan_11997, C.cajan_29794, C.cajan_33633, C.cajan_02431, C.cajan_16467, C.cajan_13732, C.cajan_08419, C.cajan_01652, C.cajan_23110, C.cajan_42752, C.cajan_28159,
C.cajan_21323, C.cajan_36596, C.cajan_16782, C.cajan_08576, C.cajan_23468, C.cajan_19585, C.cajan_10183, C.cajan_28031, C.cajan_02620, C.cajan_00617, C.cajan_21913, C.cajan_14585, C.cajan_20453, C.cajan_45122, C.cajan_10818, C.cajan_23153, C.cajan_13674, C.cajan_35108, C.cajan_10056, C.cajan_23938, C.cajan_07716, C.cajan_44313, C.cajan_37016, C.cajan_21977, C.cajan_38846,
C.cajan_17188, C.cajan_16822, C.cajan_05769, C.cajan_15631, C.cajan_20126, C.cajan_27686, C.cajan_38398, C.cajan_34798, C.cajan_30145, C.cajan_05945, C.cajan_29532, C.cajan_10368, C.cajan_14233, C.cajan_17779, C.cajan_32307, C.cajan_08205, C.cajan_31010, C.cajan_28842, C.cajan_38108, C.cajan_16300, C.cajan_34308, C.cajan_00742, C.cajan_19278, C.cajan_40002, C.cajan_12693,
C.cajan_21121, C.cajan_32021, C.cajan_04832, C.cajan_28598, C.cajan_24488, C.cajan_08297, C.cajan_25148, C.cajan_30386, C.cajan_32356, C.cajan_10922, C.cajan_05273, C.cajan_37971, C.cajan_25634, C.cajan_24732, C.cajan_29095, C.cajan_09808, C.cajan_23972, C.cajan_04141, C.cajan_34554, C.cajan_18394, C.cajan_03435, C.cajan_05985, C.cajan_26932, C.cajan_27606, C.cajan_09083,
C.cajan_19762, C.cajan_02698, C.cajan_11994, C.cajan_33163, C.cajan_09245, C.cajan_30000, C.cajan_12192, C.cajan_30087, C.cajan_26285, C.cajan_07072, C.cajan_22842, C.cajan_26197, C.cajan_09738, C.cajan_45726, C.cajan_30673, C.cajan_23174, C.cajan_35742, C.cajan_00506, C.cajan_04730, C.cajan_16601, C.cajan_00314, C.cajan_07667, C.cajan_37173, C.cajan_34370, C.cajan_39194,
C.cajan_11955, C.cajan_12889, C.cajan_23513, C.cajan_14704, C.cajan_06099, C.cajan_10861, C.cajan_29417, C.cajan_18042, C.cajan_05575, C.cajan_17903, C.cajan_11901, C.cajan_30396, C.cajan_25712, C.cajan_32687, C.cajan_30080, C.cajan_01158, C.cajan_15927, C.cajan_17778, C.cajan_07480, C.cajan_07862, C.cajan_16751, C.cajan_34755, C.cajan_24542, C.cajan_03250, C.cajan_40685,
C.cajan_03747, C.cajan_10846, C.cajan_26165, C.cajan_34381, C.cajan_03641, C.cajan_04384, C.cajan_07854, C.cajan_06816, C.cajan_39711, C.cajan_26186, C.cajan_05592, C.cajan_27790, C.cajan_41891, C.cajan_27156, C.cajan_23307, C.cajan_43030, C.cajan_03857, C.cajan_23651, C.cajan_40974, C.cajan_35459, C.cajan_05841, C.cajan_20158, C.cajan_31404, C.cajan_21976, C.cajan_42713,
C.cajan_26216, C.cajan_34306, C.cajan_08457, C.cajan_18257, C.cajan_36560, C.cajan_29175, C.cajan_23464, C.cajan_16490, C.cajan_15651, C.cajan_18429, C.cajan_04042, C.cajan_03762, C.cajan_09964, C.cajan_27898, C.cajan_36010, C.cajan_11588, C.cajan_35356, C.cajan_13612, C.cajan_24309, C.cajan_30009, C.cajan_21036, C.cajan_41609, C.cajan_29912, C.cajan_16206, C.cajan_29012,
C.cajan_09373, C.cajan_07043, C.cajan_21024, C.cajan_16298, C.cajan_10042, C.cajan_07512, C.cajan_08162, C.cajan_34068, C.cajan_06200, C.cajan_20919, C.cajan_09775, C.cajan_41798, C.cajan_09648, C.cajan_06792, C.cajan_32840, C.cajan_29164, C.cajan_28947, C.cajan_12306, C.cajan_04764, C.cajan_43894, C.cajan_35193, C.cajan_08299, C.cajan_38702, C.cajan_21722, C.cajan_38865,
C.cajan_17756, C.cajan_00033, C.cajan_03748, C.cajan_27616, C.cajan_11730, C.cajan_19480, C.cajan_31348, C.cajan_04218, C.cajan_31832, C.cajan_06821, C.cajan_03125, C.cajan_07186, C.cajan_04900, C.cajan_07820, C.cajan_38423, C.cajan_30995, C.cajan_15678, C.cajan_07534, C.cajan_16868, C.cajan_19791, C.cajan_23467, C.cajan_07675, C.cajan_01874, C.cajan_38537, C.cajan_09450,
C.cajan_46355, C.cajan_31282, C.cajan_23039, C.cajan_08050, C.cajan_19153, C.cajan_02100, C.cajan_07809, C.cajan_22402, C.cajan_16049, C.cajan_32501, C.cajan_07817, C.cajan_23427, C.cajan_11682, C.cajan_37103, C.cajan_17448, C.cajan_03207, C.cajan_13177, C.cajan_19828, C.cajan_13647, C.cajan_38932, C.cajan_31247, C.cajan_35274, C.cajan_23189, C.cajan_20859, C.cajan_10161,
C.cajan_23636, C.cajan_08179, C.cajan_05548, C.cajan_04907, C.cajan_38604, C.cajan_07781, C.cajan_28837, C.cajan_18575, C.cajan_25861, C.cajan_30300, C.cajan_08504, C.cajan_07192, C.cajan_00231, C.cajan_18319, C.cajan_02101, C.cajan_26120, C.cajan_17584, C.cajan_09689, C.cajan_04085, C.cajan_14723, C.cajan_04315, C.cajan_33201, C.cajan_11850, C.cajan_16884, C.cajan_09630,
C.cajan_31685, C.cajan_25484, C.cajan_21043, C.cajan_39017, C.cajan_07971, C.cajan_09534, C.cajan_32302, C.cajan_10157, C.cajan_34215, C.cajan_21701, C.cajan_13441, C.cajan_31049, C.cajan_29488, C.cajan_17192, C.cajan_24918, C.cajan_39712, C.cajan_29204, C.cajan_24499, C.cajan_13133, C.cajan_48553, C.cajan_31201, C.cajan_19515, C.cajan_17041, C.cajan_38857, C.cajan_20340,
C.cajan_10367, C.cajan_37703
